Histidine metabolism in Acetohalobium arabaticum DSM 5501
Subsystem of EMBL GEMs Acetohalobium arabaticum DSM 5501, a genome-scale metabolic model of Acetohalobium arabaticum DSM 5501. It holds 12 reactions and 14 genes.
The model file names no subsystems; reactions are grouped by the subsystem or pathway that their identifiers have in BiGG, VMH, KEGG or MetaCyc, so a group may be only a fragment of its pathway.

- H2O + L-Histidinol phosphate -> L-Histidinol + Phosphate in the cytosol. Histidinol-phosphatase (EC 3.1.3.15), encoded by WP_013278354.1 or WP_013278828.1.
- H2O + L-Histidinol + 2 Nicotinamide adenine dinucleotide -> 3 H+ + L-Histidine + 2 Nicotinamide adenine dinucleotide - reduced in the cytosol. Histidinol dehydrogenase (EC 1.1.1.23), encoded by WP_013278414.1.
- L-Histidine -> Ammonium + Urocanate in the cytosol. Histidase r (EC 4.3.1.3), encoded by WP_013278881.1.
- H2O + Urocanate -> 4-Imidazolone-5-propanoate in the cytosol. Urocanase (EC 4.2.1.49), encoded by WP_013278887.1.
- H2O + 4-Imidazolone-5-propanoate -> H+ + N-Formimidoyl-L-glutamate in the cytosol. Imidazolonepropionase (EC 3.5.2.7), encoded by WP_013278884.1.
- H+ + H2O + N-Formimidoyl-L-glutamate -> L-Glutamate + Formamide in the cytosol. Formimidoylglutamase (EC 3.5.3.8), encoded by WP_013278879.1.
- 1-(5-Phosphoribosyl)-5-[(5-phosphoribosylamino)methylideneamino]imidazole-4-carboxamide <-> 5-[(5-phospho-1-deoxyribulos-1-ylamino)methylideneamino]-1-(5-phosphoribosyl)imidazole-4-carboxamide in the cytosol. 1-(5-phosphoribosyl)-5-[(5-phosphoribosylamino)methylideneamino)imidazole-4-carboxamide isomerase (EC 5.3.1.16), encoded by WP_013278411.1.
- L-Glutamine + 5-[(5-phospho-1-deoxyribulos-1-ylamino)methylideneamino]-1-(5-phosphoribosyl)imidazole-4-carboxamide -> 5-Amino-1-(5-Phospho-D-ribosyl)imidazole-4-carboxamide + D-erythro-1-(Imidazol-4-yl)glycerol 3-phosphate + L-Glutamate + H+ in the cytosol. Imidazole-glycerol-3-phosphate synthase (EC 4.1.3.-), encoded by WP_013278410.1 or (WP_013278410.1 and WP_013278412.1).
- D-erythro-1-(Imidazol-4-yl)glycerol 3-phosphate -> H2O + 3-(Imidazol-4-yl)-2-oxopropyl phosphate in the cytosol. Imidazoleglycerol-phosphate dehydratase (EC 4.2.1.19), encoded by WP_013278413.1.
- ATP + Alpha-D-Ribose 5-phosphate <-> AMP + H+ + 5-Phospho-alpha-D-ribose 1-diphosphate in the cytosol. Phosphoribosylpyrophosphate synthetase (EC 2.7.6.1), encoded by WP_013277086.1.
- ATP + 5-Phospho-alpha-D-ribose 1-diphosphate -> Diphosphate + 1-(5-Phosphoribosyl)-ATP in the cytosol. ATP phosphoribosyltransferase (EC 2.4.2.17), encoded by WP_013278415.1.
- H2O + 1-(5-Phosphoribosyl)-ATP -> H+ + Diphosphate + 1-(5-Phosphoribosyl)-AMP in the cytosol. Phosphoribosyl-ATP pyrophosphatase (EC 3.6.1.31), encoded by WP_013278409.1.

Genes: WP_013278415.1, WP_013278879.1, WP_013278881.1, WP_013278414.1, WP_013278354.1, WP_013278828.1, WP_013278410.1, WP_013278412.1, WP_013278413.1, WP_013278884.1, WP_013278409.1, WP_013278411.1, WP_013277086.1, WP_013278887.1